A KEGG organism pathway
Organism: Pseudomonas canadensis (Prokaryotes > Bacteria > other Gammaproteobacteria > Pseudomonas)
The steps and any description are KEGG's general ones. This genome's genes are matched to them by orthology.

[Reactions]
- Succinate + Quinone => Fumarate + Hydroquinone. Quinone + Succinate <=> Hydroquinone + Fumarate (R02164, EC 1.3.5.1). Catalysed by succinate dehydrogenase flavoprotein subunit: sdhA (V6L78_25055); succinate dehydrogenase iron-sulfur subunit: V6L78_25050; succinate dehydrogenase cytochrome b subunit: sdhC (V6L78_07865), sdhC (V6L78_25065); succinate dehydrogenase membrane anchor subunit: sdhD (V6L78_25060).
- Ubiquinone + NADH + H+ => Ubiquinol + NAD+. Ubiquinone + NADH + H+ + 4 H+ <=> Ubiquinol + NAD+ + 4 H+ (R11945, EC 7.1.1.2). Catalysed by NADH-quinone oxidoreductase subunit E: nuoE (V6L78_15835); NADH-quinone oxidoreductase subunit F: nuoF (V6L78_15830); NADH-quinone oxidoreductase subunit G: nuoG (V6L78_15825); NADH-quinone oxidoreductase subunit H: nuoH (V6L78_15820); NADH-quinone oxidoreductase subunit I: nuoI (V6L78_15815); NADH-quinone oxidoreductase subunit J: nuoJ (V6L78_15810); NADH-quinone oxidoreductase subunit K: nuoK (V6L78_15805); NADH-quinone oxidoreductase subunit L: nuoL (V6L78_15800); NADH-quinone oxidoreductase subunit M: nuoM (V6L78_15795); NADH-quinone oxidoreductase subunit N: nuoN (V6L78_15790); NADH-quinone oxidoreductase subunit C/D: nuoC (V6L78_15840).

[Other genes on the map]
- V6L78_15850: NADH-quinone oxidoreductase subunit
- V6L78_15845: NADH-quinone oxidoreductase subunit
- V6L78_06085: NAD(P)/FAD-dependent oxidoreductase [K03885; EC 1.6.5.9]
- V6L78_16320: NAD(P)/FAD-dependent oxidoreductase [K03885; EC 1.6.5.9]
- V6L78_30695: NAD(P)/FAD-dependent oxidoreductase [K03885; EC 1.6.5.9]
- petA (V6L78_30350): (GenBank) ubiquinol-cytochrome c reductase iron-sulfur subunit [K00411; EC 7.1.1.8]
- V6L78_30345: cytochrome bc complex cytochrome b subunit [K00412]
- V6L78_30340: cytochrome c1 [K00413]
- cyoE (V6L78_02955): (GenBank) heme o synthase [K02257; EC 2.5.1.141]
- cyoE (V6L78_08860): (GenBank) heme o synthase [K02257; EC 2.5.1.141]
- cyoD (V6L78_08855): (GenBank) cytochrome o ubiquinol oxidase subunit IV [K02300]
- V6L78_02980: cytochrome c oxidase subunit 3 [K02276; EC 7.1.1.9]
- ctaD (V6L78_02990): (GenBank) cytochrome c oxidase subunit I [K02274; EC 7.1.1.9]
- coxB (V6L78_02995): (GenBank) cytochrome c oxidase subunit II [K02275; EC 7.1.1.9]
- V6L78_02985: cytochrome c oxidase assembly protein [K02258]
- V6L78_02960: COX15/CtaA family protein [K02259; EC 1.17.99.9]
- ccoN (V6L78_11700): (GenBank) cytochrome-c oxidase, cbb3-type subunit I [K00404; EC 7.1.1.9]
- ccoN (V6L78_11720): (GenBank) cytochrome-c oxidase, cbb3-type subunit I [K00404; EC 7.1.1.9]
- ccoN (V6L78_18590): (GenBank) cytochrome-c oxidase, cbb3-type subunit I [K00404; EC 7.1.1.9]
- ccoO (V6L78_11695): (GenBank) cytochrome-c oxidase, cbb3-type subunit II [K00405]
- ccoO (V6L78_11715): (GenBank) cytochrome-c oxidase, cbb3-type subunit II [K00405]
- V6L78_11690: CcoQ/FixQ family Cbb3-type cytochrome c oxidase assembly chaperone [K00407]
- V6L78_11710: cbb3-type cytochrome c oxidase subunit 3 [K00407]
- ccoP (V6L78_11685): (GenBank) cytochrome-c oxidase, cbb3-type subunit III [K00406]
- ccoP (V6L78_11705): (GenBank) cytochrome-c oxidase, cbb3-type subunit III [K00406]
- V6L78_08850: cytochrome o ubiquinol oxidase subunit III [K02299]
- cyoB (V6L78_08845): (GenBank) cytochrome o ubiquinol oxidase subunit I [K02298; EC 7.1.1.3]
- cyoA (V6L78_08840): (GenBank) ubiquinol oxidase subunit II [K02297; EC 7.1.1.3]
- V6L78_07540: cytochrome ubiquinol oxidase subunit I [K00425; EC 7.1.1.7]
- cydB (V6L78_07545): (GenBank) cytochrome d ubiquinol oxidase subunit II [K00426; EC 7.1.1.7]
- V6L78_08945: cytochrome c family protein [K08738]
- V6L78_26495: cache domain-containing protein [K08738]
- atpA (V6L78_03370): (GenBank) F0F1 ATP synthase subunit alpha [K02111; EC 7.1.2.2, 7.2.2.1]
- atpD (V6L78_03380): (GenBank) F0F1 ATP synthase subunit beta [K02112; EC 7.1.2.2, 7.2.2.1]
- atpG (V6L78_03375): (GenBank) F0F1 ATP synthase subunit gamma [K02115]
- V6L78_03365: F0F1 ATP synthase subunit delta [K02113]
- V6L78_03385: F0F1 ATP synthase subunit epsilon [K02114]
- atpB (V6L78_03350): (GenBank) F0F1 ATP synthase subunit [K02108]
- V6L78_03360: F0F1 ATP synthase subunit
- atpE (V6L78_03355): (GenBank) F0F1 ATP synthase subunit [K02110]

The pathway described above: Oxidative phosphorylation - Pseudomonas canadensis
KEGG pathway pcaa00190
Class: Metabolism > Energy metabolism

[Modules complete in this genome]
- Cytochrome c oxidase, cbb3-type (M00156)
- NADH:quinone oxidoreductase, prokaryotes (M00144)
- Succinate dehydrogenase, prokaryotes (M00149)
- Cytochrome bc1 complex respiratory unit (M00151)
- Cytochrome c oxidase, prokaryotes (M00155)
- Cytochrome o ubiquinol oxidase (M00417)
- F-type ATPase, prokaryotes and chloroplasts (M00157)
